Butanoate metabolism - Streptomyces atratus
KEGG pathway sata00650
Organism: Streptomyces atratus (Prokaryotes > Bacteria > Actinomycetota > Streptomyces)
The steps and any description are KEGG's general ones. This genome's genes are matched to them by orthology.
Only part of this genome's gene assignments is listed here.
Class: Metabolism > Carbohydrate metabolism

[GABA (gamma-Aminobutyrate) shunt (module M00027, complete in this genome)]
Step 1: L-Glutamate => 4-Aminobutanoate. L-Glutamate <=> 4-Aminobutanoate + CO2 (R00261, EC 4.1.1.15). Catalysed by glutamate decarboxylase: C5746_18965.
Step 2: 4-Aminobutanoate <=> Succinate semialdehyde. 4-Aminobutanoate + 2-Oxoglutarate <=> Succinate semialdehyde + L-Glutamate (R01648, EC 2.6.1.19). Catalysed by 4-aminobutyrate aminotransferase: C5746_33995; 4-aminobutyrate aminotransferase / (S)-3-amino-2-methylpropionate transaminase / 5-aminovalerate transaminase: gabT (C5746_30165).
Step 3: Succinate semialdehyde => Succinate. Succinate semialdehyde + NAD+ + H2O <=> Succinate + NADH + H+ (R00713, EC 1.2.1.16). Catalysed by succinate-semialdehyde dehydrogenase / glutarate-semialdehyde dehydrogenase: C5746_03280, gabD2 (C5746_25235). Alternatively: Succinate semialdehyde + NADP+ + H2O <=> Succinate + NADPH + H+ (R00714, EC 1.2.1.16, 1.2.1.79). Catalysed by succinate-semialdehyde dehydrogenase / glutarate-semialdehyde dehydrogenase: C5746_03280, gabD2.

[Ketone body biosynthesis, acetyl-CoA => acetoacetate/3-hydroxybutyrate/acetone (module M00088, partly present)]
Step 1: Acetyl-CoA <=> Acetoacetyl-CoA. 2 Acetyl-CoA <=> CoA + Acetoacetyl-CoA (R00238, EC 2.3.1.9). Catalysed by acetyl-CoA C-acetyltransferase: C5746_02975, C5746_11050, C5746_12915, C5746_16840, C5746_28565, C5746_32945, C5746_35660.
Step 2: Acetoacetyl-CoA + Acetyl-CoA => (S)-3-Hydroxy-3-methylglutaryl-CoA. Reaction R01978.
Step 3: (S)-3-Hydroxy-3-methylglutaryl-CoA => Acetoacetate + Acetyl-CoA. (S)-3-Hydroxy-3-methylglutaryl-CoA <=> Acetyl-CoA + Acetoacetate (R01360, EC 4.1.3.4). Catalysed by hydroxymethylglutaryl-CoA lyase: C5746_15030.
Step 4: Acetoacetate <=> (R)-3-Hydroxybutanoate. (R)-3-Hydroxybutanoate + NAD+ <=> Acetoacetate + NADH + H+ (R01361, EC 1.1.1.30). Catalysed by 3-hydroxybutyrate dehydrogenase: C5746_12805.
Step 5: From the product of step 3: Acetoacetate => Acetone. Reaction R01366.

[Further reactions]
  Acetoacetate <=> Acetoacetyl-CoA. Succinyl-CoA + Acetoacetate <=> Succinate + Acetoacetyl-CoA (R00410, EC 2.8.3.5). Catalysed by 3-oxoacid CoA-transferase subunit A: C5746_41630; 3-oxoacid CoA-transferase subunit B: C5746_41625.
  Acetoacetate => Acetoacetyl-CoA. ATP + Acetoacetate + CoA <=> AMP + Diphosphate + Acetoacetyl-CoA (R01357, EC 6.2.1.16). Catalysed by acetoacetyl-CoA synthetase: C5746_07370.
  Succinate <=> Fumarate. Quinone + Succinate <=> Hydroquinone + Fumarate (R02164, EC 1.3.5.1). Catalysed by succinate dehydrogenase flavoprotein subunit: C5746_25545, C5746_36960; succinate dehydrogenase iron-sulfur subunit: C5746_25540, C5746_36965; succinate dehydrogenase cytochrome b subunit: sdhC (C5746_25555), C5746_36955; succinate dehydrogenase membrane anchor subunit: C5746_25550.
  Pyruvate => Acetyl-CoA. Acetyl-CoA + Formate <=> CoA + Pyruvate (R00212, EC 2.3.1.54). Catalysed by formate C-acetyltransferase: pflB (C5746_17600).
  Pyruvate => (S)-2-Acetolactate. (S)-2-Acetolactate + CO2 <=> 2 Pyruvate (R00226, EC 2.2.1.6). Catalysed by acetolactate synthase I/II/III large subunit: C5746_14910, C5746_29280, C5746_35995; acetolactate synthase I/III small subunit: C5746_29285.
  Pyruvate => Acetyl-CoA. 2 Reduced ferredoxin + Acetyl-CoA + CO2 + 2 H+ <=> 2 Oxidized ferredoxin + Pyruvate + CoA (R01196, EC 1.2.7.11). Catalysed by 2-oxoglutarate/2-oxoacid ferredoxin oxidoreductase subunit alpha: C5746_24410; 2-oxoglutarate/2-oxoacid ferredoxin oxidoreductase subunit beta: C5746_24405.
  Crotonoyl-CoA => Butanoyl-CoA. Butanoyl-CoA + NAD+ <=> Crotonoyl-CoA + NADH + H+ (R01171, EC 1.3.1.44). Catalysed by enoyl-[acyl-carrier protein] reductase / trans-2-enoyl-CoA reductase (NAD+): C5746_41970.
  Crotonoyl-CoA <=> (S)-3-Hydroxybutanoyl-CoA. (S)-3-Hydroxybutanoyl-CoA <=> Crotonoyl-CoA + H2O (R03026, EC 4.2.1.17). Catalysed by enoyl-CoA hydratase: C5746_28900; 3-hydroxyacyl-CoA dehydrogenase / enoyl-CoA hydratase / 3-hydroxybutyryl-CoA epimerase: C5746_35665.
  (S)-3-Hydroxybutanoyl-CoA <=> Acetoacetyl-CoA. (S)-3-Hydroxybutanoyl-CoA + NAD+ <=> Acetoacetyl-CoA + NADH + H+ (R01975, EC 1.1.1.35). Catalysed by 3-hydroxyacyl-CoA dehydrogenase / enoyl-CoA hydratase / 3-hydroxybutyryl-CoA epimerase: C5746_35665.
  (S)-3-Hydroxybutanoyl-CoA <=> Acetoacetyl-CoA. (S)-3-Hydroxybutanoyl-CoA + NADP+ <=> Acetoacetyl-CoA + NADPH + H+ (R01976, EC 1.1.1.157). Catalysed by 3-hydroxybutyryl-CoA dehydrogenase: C5746_08410, C5746_28495, C5746_32930, C5746_34355.
  (S)-3-Hydroxybutanoyl-CoA <=> (R)-3-Hydroxybutanoyl-CoA (R03276, EC 5.1.2.3). Catalysed by 3-hydroxyacyl-CoA dehydrogenase / enoyl-CoA hydratase / 3-hydroxybutyryl-CoA epimerase: C5746_35665.
  Crotonoyl-CoA => Butanoyl-CoA. Butanoyl-CoA + NADP+ <=> Crotonoyl-CoA + NADPH + H+ (R09738, EC 1.3.1.86). Catalysed by crotonyl-CoA reductase: ccrA (C5746_34340).

[Modules complete in this genome]
  GABA (gamma-Aminobutyrate) shunt (M00027)
